L-histidine degradation into L-glutamate in Cohnella abietis

Class: Amino-acid degradation. Proteins placed by automatic annotation (unreviewed entries).

Sub-pathway: N-formimidoyl-L-glutamate from L-histidine
Step 1 of 3: histidine ammonia-lyase (EC 4.3.1.3). Genes: hutH2 (KCTCHS21_12780, A0A3T1D1I4)
  L-histidine = trans-urocanate + NH4(+) [RHEA:21232]
Step 2 of 3: urocanate hydratase (EC 4.2.1.49). Genes: hutU (KCTCHS21_47350, A0A3T1DB29)
  4-imidazolone-5-propanoate = trans-urocanate + H2O [RHEA:13101]
